One subsystem of AGORA2 Enterococcus faecalis ERR2221203, a genome-scale metabolic model of Enterococcus faecalis ERR2221203, version 2.01: 4 reactions and 4 genes.

1. Alanyl Aminopeptidase (Cys-Gly), EC 3.4.11.1, 3.4.11.2, 3.4.11.23, 3.4.13.-, 3.4.13.18
   L-cysteinylglycine + H2O -> L-cysteine + Glycine  (cytosol)
   Genes: ERR2221203.contigs.RAST.CDS.1850 or ERR2221203.contigs.RAST.CDS.560

2. Gamma-Glutamylcysteine Synthetase, EC 6.3.2.2
   ATP + L-cysteine + L-glutamate -> ADP + gamma-L-Glutamyl-L-cysteine + H+ + phosphate  (cytosol)
   Genes: ERR2221203.contigs.RAST.CDS.2384

3. Glutathione Synthetase, EC 6.3.2.3
   ATP + gamma-L-Glutamyl-L-cysteine + Glycine -> ADP + Reduced glutathione + H+ + phosphate  (cytosol)
   Genes: ERR2221203.contigs.RAST.CDS.2384

4. glutathione disulfide reductase, EC 1.8.1.7
   2 Reduced glutathione + NADP+ <-> Oxidized glutathione + H+ + NADPH  (cytosol)
   Genes: ERR2221203.contigs.RAST.CDS.1665

Genes: ERR2221203.contigs.RAST.CDS.1850, ERR2221203.contigs.RAST.CDS.560, ERR2221203.contigs.RAST.CDS.2384, ERR2221203.contigs.RAST.CDS.1665

Subsystem: Glutathione metabolism